UMP biosynthesis via salvage pathway in Terrisporobacter othiniensis

Class: Pyrimidine metabolism. Proteins placed by automatic annotation (unreviewed entries).

Sub-pathway: UMP from uracil
Step 1 of 1: uracil phosphoribosyltransferase (EC 2.4.2.9). Genes: upp (QX51_13640, A0A0B3VUG4)
  UMP + diphosphate = 5-phospho-alpha-D-ribose 1-diphosphate + uracil [RHEA:13017]

Sub-pathway: UMP from uridine
Step 1 of 1: uridine/cytidine kinase (EC 2.7.1.48). Genes: udk (QX51_17795, A0A0B3W0F0)
  uridine + ATP = UMP + ADP + H(+) [RHEA:16825]
  cytidine + ATP = CMP + ADP + H(+) [RHEA:24674]
